Pathway: Aminobenzoate degradation - Thermoplasma volcanium
KEGG pathway tvo00627
Organism: Thermoplasma volcanium (Prokaryotes > Archaea > Thermoplasmatota > Thermoplasma)
Genes are placed on KEGG's reference pathway by orthology. The organism may not use every step.
Class: Metabolism > Xenobiotics biodegradation and metabolism

## Reactions
* Benzoyl phosphate => Benzoate. Benzoyl phosphate + H2O <=> Benzoate + Orthophosphate (R01421, EC 3.6.1.7). Catalysed by acylphosphatase: TVG0019502.
* 4-Hydroxyphenylglyoxylate => 4-Hydroxybenzaldehyde. 4-Hydroxyphenylglyoxylate <=> 4-Hydroxybenzaldehyde + CO2 (R02672, EC 4.1.1.7). Catalysed by benzoylformate decarboxylase: TVG0799969, TVG1255890.
* alpha-Oxo-benzeneacetic acid => Benzaldehyde. alpha-Oxo-benzeneacetic acid <=> Benzaldehyde + CO2 (R01764, EC 4.1.1.7). Catalysed by benzoylformate decarboxylase: TVG0799969, TVG1255890.
* Phenol => 4-Hydroxybenzoate. 4-Hydroxybenzoate <=> Phenol + CO2 (R01238, EC 4.1.1.61). Catalysed by flavin prenyltransferase: TVG0450298.
